Target: A6HL66
Organism: Rattus norvegicus (translated from human by orthology)
Evidence: text mining, prediction, high-throughput screens or automatic expansion of pathway diagrams; not curated as such by hand
Identifier: A6HL66

Text-mined or predicted regulation:
A0A0G2K2R3 induces transcription of A6HL66 [ExTRI; PMID 20565746]
Ezh2 induces transcription of A6HL66 [ExTRI; PMID 21546904]
Mtf2 induces transcription of A6HL66 [ExTRI; PMID 21059868]
Runx1 represses transcription of A6HL66 [GEREDB; PMID 17823240]
Transcription factors without a cited paper, each regulates transcription of A6HL66: A0A8I5ZMQ8, Mitf, Tfap2c, Zfp263 [PAZAR, DoRothEA confidence D]; Sox13 [JASPAR, ReMap, DoRothEA confidence C]